LPS lipid A biosynthesis in Saccharopolyspora flava

Class: Bacterial outer membrane biogenesis. Proteins placed by automatic annotation (unreviewed entries).

Member: glucosamine-1-phosphate N-acetyltransferase (EC 2.3.1.157); UDP-N-acetylglucosamine diphosphorylase (EC 2.7.7.23). Genes: glmU (SAMN05660874_01758, A0A1I6QRQ2)
  alpha-D-glucosamine 1-phosphate + acetyl-CoA = N-acetyl-alpha-D-glucosamine 1-phosphate + CoA + H(+) [RHEA:13725]
  N-acetyl-alpha-D-glucosamine 1-phosphate + UTP + H(+) = UDP-N-acetyl-alpha-D-glucosamine + diphosphate [RHEA:13509]
